A KEGG organism pathway
Organism: Companilactobacillus heilongjiangensis (Prokaryotes > Bacteria > Bacilli > Companilactobacillus)
Genes are placed on KEGG's reference pathway by orthology. The organism may not use every step.

## Reactions
* L-Alanine <=> D-Alanine (R00401, EC 5.1.1.1). Catalysed by alanine racemase: JP39_01710.
* D-Alanine => D-Alanyl-D-alanine. ATP + 2 D-Alanine <=> ADP + Orthophosphate + D-Alanyl-D-alanine (R01150, EC 6.3.2.4). Catalysed by D-alanine-D-alanine ligase: JP39_00830.
* D-Alanine => O-D-Alanyl-poly(ribitol phosphate). ATP + D-Alanine + Poly(ribitol phosphate) <=> AMP + Diphosphate + O-D-Alanyl-poly(ribitol phosphate) (R02718, EC 6.1.1.13). Catalysed by D-alanine--poly(phosphoribitol) ligase subunit 1: JP39_01250; D-alanine--poly(phosphoribitol) ligase subunit 2: JP39_01260.
* L-Aspartate <=> D-Aspartate (R00491, EC 5.1.1.13). Catalysed by aspartate racemase: JP39_12195.
* D-Glutamine => D-Glutamate. D-Glutamine + H2O <=> D-Glutamate + Ammonia (R01579, EC 3.5.1.2). Catalysed by phosphoribosylformylglycinamidine synthase subunit PurQ / glutaminase: JP39_06695.
* D-Glutamate => UDP-N-acetylmuramoyl-L-alanyl-D-glutamate. ATP + UDP-N-acetylmuramoyl-L-alanine + D-Glutamate <=> ADP + Orthophosphate + UDP-N-acetylmuramoyl-L-alanyl-D-glutamate (R02783, EC 6.3.2.9). Catalysed by UDP-N-acetylmuramoylalanine--D-glutamate ligase: murD (JP39_04640).
* L-Glutamate <=> D-Glutamate (R00260, EC 5.1.1.3). Catalysed by glutamate racemase: JP39_02735.
* LL-2,6-Diaminoheptanedioate <=> meso-2,6-Diaminoheptanedioate (R02735, EC 5.1.1.7). Catalysed by diaminopimelate epimerase: JP39_07720.
* meso-2,6-Diaminoheptanedioate => L-Lysine. meso-2,6-Diaminoheptanedioate <=> L-Lysine + CO2 (R00451, EC 4.1.1.20). Catalysed by diaminopimelate decarboxylase: JP39_07705.

The pathway described above: D-Amino acid metabolism - Companilactobacillus heilongjiangensis
KEGG pathway lhi00470
Class: Metabolism > Metabolism of other amino acids
